Vesicle trafficking > post-Golgi trafficking > vesicle tethering > RAB5-RAB7-dependent pathway > RAB5 canonical effector (EREX)
Coffea canephora, MapMan bin assignment (PLAZA 5.0)

Identifier: 22.3.4.5.3
Parent bin: Vesicle trafficking > post-Golgi trafficking > vesicle tethering > RAB5-RAB7-dependent pathway

Genes assigned to this bin (2):
- Cc04_g04510
- Cc08_g00480
